L-homocysteine biosynthesis in Amycolatopsis decaplanina DSM 44594

Class: Amino-acid biosynthesis. Proteins placed by automatic annotation (unreviewed entries).

Sub-pathway: L-homocysteine from S-adenosyl-L-homocysteine
Step 1 of 1: adenosylhomocysteinase (EC 3.13.2.1). Genes: ahcY (H074_35534, M2XR63), ahcY (H074_05149, M2YPS7)
  S-adenosyl-L-homocysteine + H2O = L-homocysteine + adenosine [RHEA:21708]
